Phosphatidylethanolamine biosynthesis in Capsella rubella

Class: Phospholipid metabolism. Proteins placed by automatic annotation (unreviewed entries).

Sub-pathway: phosphatidylethanolamine from CDP-diacylglycerol
Step 1 of 2: CDP-diacylglycerol--serine O-phosphatidyltransferase (EC 2.7.8.8). Genes: CARUB_v10011550mg (R0I599)
  a CDP-1,2-diacyl-sn-glycerol + L-serine = a 1,2-diacyl-sn-glycero-3-phospho-L-serine + CMP + H(+) [RHEA:16913]
Step 2 of 2: phosphatidylserine decarboxylase (EC 4.1.1.65). Genes: PSD2 (CARUB_v10026079mg, R0G955), CARUB_v10007715mg (R0GQA5), PSD2 (CARUB_v10006639mg, R0H0M8)
  a 1,2-diacyl-sn-glycero-3-phospho-L-serine + H(+) = a 1,2-diacyl-sn-glycero-3-phosphoethanolamine + CO2 [RHEA:20828]

Sub-pathway: phosphatidylethanolamine from ethanolamine
Step 2 of 3: ethanolamine-phosphate cytidylyltransferase (EC 2.7.7.14). Genes: CARUB_v10023288mg (R0FU01)
  phosphoethanolamine + CTP + H(+) = CDP-ethanolamine + diphosphate [RHEA:24592]
